A KEGG organism pathway
Organism: Actinobacteria bacterium (Prokaryotes > Bacteria > Actinomycetota > unclassified Actinomycetes)
Projected from a reference pathway through KEGG orthologs, so not all of it need apply to this organism.
Only part of this genome's gene assignments is listed here.

[Reactions]
  Crotonoyl-CoA => (S)-3-Hydroxybutanoyl-CoA. (S)-3-Hydroxybutanoyl-CoA <=> Crotonoyl-CoA + H2O (R03026, EC 4.2.1.17). Catalysed by enoyl-CoA hydratase: IMCC26256_111599, IMCC26256_11405.
  Acetoacetyl-CoA => Acetyl-CoA. 2 Acetyl-CoA <=> CoA + Acetoacetyl-CoA (R00238, EC 2.3.1.16, 2.3.1.9). Catalysed by acetyl-CoA C-acetyltransferase: IMCC26256_111310, IMCC26256_111355, IMCC26256_111702, IMCC26256_111792, IMCC26256_111842, IMCC26256_11568, IMCC26256_11715, IMCC26256_11919.
  Enzyme N6-(dihydrolipoyl)lysine => Enzyme N6-(lipoyl)lysine. Enzyme N6-(dihydrolipoyl)lysine + NAD+ <=> Enzyme N6-(lipoyl)lysine + NADH + H+ (R07618, EC 1.8.1.4). Catalysed by dihydrolipoyl dehydrogenase: IMCC26256_111948.
  4-Trimethylammoniobutanal => 4-Trimethylammoniobutanoate. 4-Trimethylammoniobutanal + NAD+ + H2O <=> 4-Trimethylammoniobutanoate + NADH + H+ (R03283, EC 1.2.1.3). Catalysed by aldehyde dehydrogenase (NAD+): IMCC26256_111389, IMCC26256_1124, IMCC26256_11645, IMCC26256_11890.

The pathway described above: Lysine degradation - Actinobacteria bacterium
KEGG pathway abai00310
Class: Metabolism > Amino acid metabolism
